Organism: Aethionema arabicum
Source: PlantRegMap
Method: promoter motif matches that lie in conserved elements or pass the FunTFBS conservation filter

Targets with a functional binding site (FunTFBS) (1):
AA37G00174

Targets with a motif in a conserved element (67):
AA10G00046, AA10G00156, AA15G00005, AA18G00112, AA19G00154, AA19G00209, AA19G00240, AA19G00478, AA21G00061, AA222G00001, AA228G00015, AA23G00027, AA26G00049, AA26G00101, AA26G00191, AA26G00497, AA26G00694, AA271G00008, AA2G00040, AA30G00221, AA31G00079, AA31G00508, AA32G00192, AA32G00725, AA32G00805,
AA362G00007, AA39G00271, AA39G00478, AA3G00255, AA40G00163, AA40G00164, AA44G00143, AA44G00233, AA44G00478, AA46G00002, AA489G00001, AA4G00021, AA4G00141, AA53G00273, AA53G00842, AA53G01353, AA541G00001, AA54G00180, AA57G00307, AA5G00142, AA608G00001, AA60G00137, AA61G00077, AA61G00640, AA61G00642,
AA6G00099, AA6G00100, AA6G00101, AA6G00102, AA797G00001, AA7G00058, AA81G00005, AA82G00009, AA87G00164, AA87G00307, AA89G00049, AA8G00114, AA8G00124, AA90G00025, AA90G00080, AA93G00170, AA93G00255

Regulon: AA91G00006 targets
